IMP biosynthesis via de novo pathway in Flavobacterium humi

Class: Purine metabolism. Proteins placed by automatic annotation (unreviewed entries).

Sub-pathway: IMP from 5-formamido-1-(5-phospho-D-ribosyl)imidazole-4-carboxamide
Step 1 of 1: IMP cyclohydrolase (EC 3.5.4.10); phosphoribosylaminoimidazolecarboxamide formyltransferase (EC 2.1.2.3). Genes: purH (E4635_12145, A0A4Z0L543)
  IMP + H2O = 5-formamido-1-(5-phospho-D-ribosyl)imidazole-4-carboxamide [RHEA:18445]
  (6R)-10-formyltetrahydrofolate + 5-amino-1-(5-phospho-beta-D-ribosyl)imidazole-4-carboxamide = 5-formamido-1-(5-phospho-D-ribosyl)imidazole-4-carboxamide + (6S)-5,6,7,8-tetrahydrofolate [RHEA:22192]

Sub-pathway: N(1)-(5-phospho-D-ribosyl)glycinamide from 5-phospho-alpha-D-ribose 1-diphosphate
Step 2 of 2: phosphoribosylamine--glycine ligase (EC 6.3.4.13). Genes: purD (E4635_07035, A0A4Z0LAH0)
  5-phospho-beta-D-ribosylamine + glycine + ATP = N(1)-(5-phospho-beta-D-ribosyl)glycinamide + ADP + phosphate + H(+) [RHEA:17453]

Sub-pathway: N(2)-formyl-N(1)-(5-phospho-D-ribosyl)glycinamide from N(1)-(5-phospho-D-ribosyl)glycinamide (10-formyl THF route)
Step 1 of 1: phosphoribosylglycinamide formyltransferase 1 (EC 2.1.2.2). Genes: purN (E4635_06130, A0A4Z0L8Z7)
  N(1)-(5-phospho-beta-D-ribosyl)glycinamide + (6R)-10-formyltetrahydrofolate = N(2)-formyl-N(1)-(5-phospho-beta-D-ribosyl)glycinamide + (6S)-5,6,7,8-tetrahydrofolate + H(+) [RHEA:15053]

Sub-pathway: N(2)-formyl-N(1)-(5-phospho-D-ribosyl)glycinamide from N(1)-(5-phospho-D-ribosyl)glycinamide (formate route)
Step 1 of 1: phosphoribosylglycinamide formyltransferase 2 (EC 6.3.1.21). Genes: purT (E4635_11150, A0A4Z0L664)
  N(1)-(5-phospho-beta-D-ribosyl)glycinamide + formate + ATP = N(2)-formyl-N(1)-(5-phospho-beta-D-ribosyl)glycinamide + ADP + phosphate + H(+) [RHEA:24829]

Sub-pathway: 5-amino-1-(5-phospho-D-ribosyl)imidazole from N(2)-formyl-N(1)-(5-phospho-D-ribosyl)glycinamide
Step 1 of 2: phosphoribosylformylglycinamidine synthase (EC 6.3.5.3). Genes: purL (E4635_02485, A0A4Z0LD68)
  N(2)-formyl-N(1)-(5-phospho-beta-D-ribosyl)glycinamide + L-glutamine + ATP + H2O = 2-formamido-N(1)-(5-O-phospho-beta-D-ribosyl)acetamidine + L-glutamate + ADP + phosphate + H(+) [RHEA:17129]
Step 2 of 2: phosphoribosylformylglycinamidine cyclo-ligase (EC 6.3.3.1). Genes: E4635_04940 (A0A4Z0LAH8)
  2-formamido-N(1)-(5-O-phospho-beta-D-ribosyl)acetamidine + ATP = 5-amino-1-(5-phospho-beta-D-ribosyl)imidazole + ADP + phosphate + H(+) [RHEA:23032]

Sub-pathway: 5-amino-1-(5-phospho-D-ribosyl)imidazole-4-carboxylate from 5-amino-1-(5-phospho-D-ribosyl)imidazole (N5-CAIR route)
Step 1 of 2: 5-(carboxyamino)imidazole ribonucleotide synthase (EC 6.3.4.18). Genes: purK (E4635_12800, A0A4Z0L3L5)
  5-amino-1-(5-phospho-beta-D-ribosyl)imidazole + hydrogencarbonate + ATP = 5-carboxyamino-1-(5-phospho-D-ribosyl)imidazole + ADP + phosphate + 2 H(+) [RHEA:19317]
Step 2 of 2: 5-(carboxyamino)imidazole ribonucleotide mutase (EC 5.4.99.18). Genes: purE (E4635_12795, A0A4Z0L649)
  5-carboxyamino-1-(5-phospho-D-ribosyl)imidazole + H(+) = 5-amino-1-(5-phospho-D-ribosyl)imidazole-4-carboxylate [RHEA:13193]

Sub-pathway: 5-amino-1-(5-phospho-D-ribosyl)imidazole-4-carboxamide from 5-amino-1-(5-phospho-D-ribosyl)imidazole-4-carboxylate
Step 1 of 2: phosphoribosylaminoimidazolesuccinocarboxamide synthase (EC 6.3.2.6). Genes: purC (E4635_02990, A0A4Z0LA98)
  5-amino-1-(5-phospho-D-ribosyl)imidazole-4-carboxylate + L-aspartate + ATP = (2S)-2-[5-amino-1-(5-phospho-beta-D-ribosyl)imidazole-4-carboxamido]succinate + ADP + phosphate + 2 H(+) [RHEA:22628]
Step 2 of 2: adenylosuccinate lyase (EC 4.3.2.2). Genes: purB (E4635_03220, A0A4Z0LBF4)
  N(6)-(1,2-dicarboxyethyl)-AMP = fumarate + AMP [RHEA:16853]
  (2S)-2-[5-amino-1-(5-phospho-beta-D-ribosyl)imidazole-4-carboxamido]succinate = 5-amino-1-(5-phospho-beta-D-ribosyl)imidazole-4-carboxamide + fumarate [RHEA:23920]
